Transferases: transferring one-carbon groups (EC 2.1) in the metabolic network bigg_iJO1366 of Escherichia coli (strain K12)

- Ornithine carbamoyltransferase (OCBT): carbamoyl phosphate + L-ornithine <=> H(+) + L-citrulline + phosphate [cytoplasm]. Genes: argI or argF. EC 2.1.3.3
- Oxamate transcarbamoylase (OXAMTC): N-carbamoyl-2-oxoglycine + phosphate => carbamoyl phosphate + oxamate [cytoplasm]. EC 2.1.3.5
- Homocysteine Methyltransferase (HCYSMT2): L-homocysteine + S-Methyl-L-methionine => 2 L-methionine [cytoplasm]. Genes: mmuM. EC 2.1.1.10
- Methionine synthase (METS): (6S)-5-methyl-5,6,7,8-tetrahydrofolate + L-homocysteine => (6S)-5,6,7,8-tetrahydrofolate + L-methionine [cytoplasm]. Genes: metE or metH. EC 2.1.1.13
- UDP-L-Ara4N formyltransferase (ULA4NFT): (6R)-10-formyltetrahydrofolate + UDP-4-amino-4-deoxy-beta-L-arabinose => (6S)-5,6,7,8-tetrahydrofolate + Uridine 5''-diphospho-{beta}-4-deoxy-4-formamido-L-arabinose [cytoplasm]. Genes: arnA. EC 2.1.2.13
- Trans-aconitate methyltransferase (ACONMT): S-adenosyl-L-methionine + trans-aconitate => S-adenosyl-L-homocysteine + E-3-carboxy-2-pentenedioate 6-methyl ester [cytoplasm]. Genes: tam. EC 2.1.1.144
- Cyclopropane fatty acid synthase (Phosphatidylglycerol, n-C16:0) (CFAS160G): 2 S-adenosyl-L-methionine + Phosphatidylglycerol (dihexadec-9-enoyl, n-C16:1) => 2 S-adenosyl-L-homocysteine + Cyclopropane phosphatidylglycerol (dihexadec-9,10-cyclo-anoyl, n-C16:0 cyclo) + 2 H(+) [cytoplasm]. Genes: cfa. EC 2.1.1.79
- Methionyl-tRNA formyltransferase (FMETTRS): (6R)-10-formyltetrahydrofolate + L-Methionyl-tRNA (Met) => (6S)-5,6,7,8-tetrahydrofolate + N-Formylmethionyl-tRNA [cytoplasm]. Genes: fmt. EC 2.1.2.9
- Aminomethyltransferase (FOMETRi/THFAT): (6S)-5-formyl-5,6,7,8-tetrahydrofolate + H(+) <=> (6R)-5,10-methenyltetrahydrofolate + H2O [cytoplasm]. Genes: fau or glyA. EC 2.1.2.10
- Phosphoribosylglycinamide formyltransferase (GARFT): N(2)-formyl-N(1)-(5-phospho-beta-D-ribosyl)glycinamide + (6S)-5,6,7,8-tetrahydrofolate + H(+) <=> N(1)-(5-phospho-beta-D-ribosyl)glycinamide + (6R)-10-formyltetrahydrofolate [cytoplasm]. Genes: purN. EC 2.1.2.2
- Glycine hydroxymethyltransferase, reversible (GHMT2r): (6S)-5,6,7,8-tetrahydrofolate + L-serine <=> (6R)-5,10-methylene-5,6,7,8-tetrahydrofolate + glycine + H2O [cytoplasm]. Genes: glyA. EC 2.1.2.1
- Glycine Cleavage System (GLYCL): (6S)-5,6,7,8-tetrahydrofolate + NAD(+) + glycine => NADH + (6R)-5,10-methylene-5,6,7,8-tetrahydrofolate + CO2 + NH4(+) [cytoplasm]. Genes: lpd and gcvH and gcvP and gcvT. EC 2.1.2.10, 1.4.4.2, 1.8.1.4
- 3-methyl-2-oxobutanoate hydroxymethyltransferase (MOHMT): (6R)-5,10-methylene-5,6,7,8-tetrahydrofolate + 3-methyl-2-oxobutanoate + H2O => (6S)-5,6,7,8-tetrahydrofolate + 2-dehydropantoate [cytoplasm]. Genes: panB. EC 2.1.2.11
- Thymidylate synthase (TMDS): (6R)-5,10-methylene-5,6,7,8-tetrahydrofolate + dUMP => dTMP + 7,8-dihydrofolate [cytoplasm]. Genes: thyA. EC 2.1.1.45
- Phosphoribosylaminoimidazolecarboxamide formyltransferase (AICART): 5-amino-1-(5-phospho-beta-D-ribosyl)imidazole-4-carboxamide + (6R)-10-formyltetrahydrofolate <=> (6S)-5,6,7,8-tetrahydrofolate + 5-formamido-1-(5-phospho-D-ribosyl)imidazole-4-carboxamide [cytoplasm]. Genes: purH. EC 2.1.2.3
- Uroporphyrinogen methyltransferase (UPP3MT): 2 S-adenosyl-L-methionine + uroporphyrinogen III => 2 S-adenosyl-L-homocysteine + Dihydrosirohydrochlorin + H(+) [cytoplasm]. Genes: cysG or hemX. EC 2.1.1.107
- Homocysteine S-methyltransferase (HCYSMT): S-adenosyl-L-methionine + L-homocysteine => S-adenosyl-L-homocysteine + H(+) + L-methionine [cytoplasm]. Genes: mmuM. EC 2.1.1.10
- 2-octaprenyl-6-hydroxyphenol methylase (OHPHM): S-adenosyl-L-methionine + 2-Octaprenyl-6-hydroxyphenol => S-adenosyl-L-homocysteine + 2-Octaprenyl-6-methoxyphenol + H(+) [cytoplasm]. Genes: ubiG. EC 2.1.1.222
- 2-Octaprenyl-6-methoxy-benzoquinol methylase (OMBZLM): S-adenosyl-L-methionine + 2-Octaprenyl-6-methoxy-1,4-benzoquinol => S-adenosyl-L-homocysteine + 2-Octaprenyl-3-methyl-6-methoxy- 1,4-benzoquinol + H(+) [cytoplasm]. Genes: ubiE. EC 2.1.1.201
- 3-Dimethylubiquinonol 3-methyltransferase (DMQMT): S-adenosyl-L-methionine + 2-Octaprenyl-3-methyl-5-hydroxy-6-methoxy-1,4-benzoquinol => S-adenosyl-L-homocysteine + ubiquinol-8 + H(+) [cytoplasm]. Genes: ubiG. EC 2.1.1.64
- S-adenosylmethione:2-demthylmenaquinole methyltransferase (menaquinone 8) (AMMQLT8): S-adenosyl-L-methionine + 2-demethylmenaquinol-8 => S-adenosyl-L-homocysteine + Menaquinol 8 + H(+) [cytoplasm]. Genes: ubiE. EC 2.1.1.163
- Aspartate carbamoyltransferase (ASPCT): L-aspartate + carbamoyl phosphate => N-carbamoyl-L-aspartate + H(+) + phosphate [cytoplasm]. Genes: pyrB or (pyrB and pyrI). EC 2.1.3.2
- Cyclopropane fatty acid synthase (Phosphatidylethanolamine, n-C16:0) (CFAS160E): 2 S-adenosyl-L-methionine + Phosphatidylethanolamine (dihexadec-9enoyl, n-C16:1) => 2 S-adenosyl-L-homocysteine + 3 H(+) + Cyclopropane phosphatidylethanolamine (dihexadec-9,10-cyclo-anoyl, n-C16:0 cyclo) [cytoplasm]. Genes: cfa. EC 2.1.1.79
- Cyclopropane fatty acid synthase (Phosphatidylethanolamine, n-C18:0) (CFAS180E): 2 S-adenosyl-L-methionine + Phosphatidylethanolamine (dioctadec-11-enoyl, n-C18:1) => 2 S-adenosyl-L-homocysteine + 3 H(+) + Cyclopropane phosphatidylethanolamine (dioctadec-11,12-cyclo-anoyl, n-C18:0 cyclo) [cytoplasm]. Genes: cfa. EC 2.1.1.79
- Cyclopropane fatty acid synthase (Phosphatidylglycerol, n-C18:0) (CFAS180G): 2 S-adenosyl-L-methionine + Phosphatidylglycerol (dioctadec-11-enoyl, n-C18:1) => 2 S-adenosyl-L-homocysteine + Cyclopropane phosphatidylglycerol (dioctadec-11,12-cyclo-anoyl, n-C18:0 cyclo) + 2 H(+) [cytoplasm]. Genes: cfa. EC 2.1.1.79
